Organism: Oryza brachyantha
Source: MapMan bin assignment (PLAZA 5.0)

Genes assigned to this bin (1):
- OB0208G10030

MapMan bin: Lipid metabolism > fatty acid biosynthesis > plastidial fatty acid synthase (ptFAS) system > elongation of exogenous fatty acid chains > medium-chain acyl-ACP synthetase
Identifier: 5.1.4.6.1
Parent bin: Lipid metabolism > fatty acid biosynthesis > plastidial fatty acid synthase (ptFAS) system > elongation of exogenous fatty acid chains
